# Dioxin degradation - Bordetella bronchialis
KEGG pathway bbro00621
Organism: Bordetella bronchialis (Prokaryotes > Bacteria > Betaproteobacteria > Bordetella)
Genes are placed on KEGG's reference pathway by orthology. The organism may not use every step.
Class: Metabolism > Xenobiotics biodegradation and metabolism

Reactions
- 2-Hydroxymuconate <=> gamma-Oxalocrotonate (R03966, EC 5.3.2.6). Catalysed by 4-oxalocrotonate tautomerase: BAU06_04200, BAU06_08320.
